# Streptomycin biosynthesis - Haloarcula taiwanensis
KEGG pathway hta00521
Organism: Haloarcula taiwanensis (Prokaryotes > Archaea > Methanobacteriota > Haloarcula)
Projected from a reference pathway through KEGG orthologs, so not all of it need apply to this organism.
Class: Metabolism > Biosynthesis of other secondary metabolites

Streptomycin is an aminocyclitol-aminoglycoside antibiotic produced by Streptomyces griseus. Streptomycin consists of aminocyclitol (streptidine), 6-deoxyhexose (streptose), and N-methyl-L-glucosamine moieties, which are formed by independent biosynthetic pathways. All of the moieties are derived from D-glucose. The streptidine moiety is synthesized via myo-inositol, which is then oxidized at C-1 and transaminated to give scyllo-inosamine. After phosphorylation, the compound is transamidinated by arginine. The same procedure is repeated at the C-3 position. The streptose moiety is made from D-glucose via a dTDP-glucose pathway. The exact biosynthetic route for the N-methyl-L-glucosamine moiety is unknown, though the biosynthetic gene cluster have been proposed.

Reactions:
D-Glucose 1-phosphate => dTDP-glucose. dTTP + D-Glucose 1-phosphate <=> Diphosphate + dTDP-glucose (R02328, EC 2.7.7.24). Catalysed by glucose-1-phosphate thymidylyltransferase: BVU17_02240, BVU17_02265, BVU17_06300, BVU17_12020, BVU17_13555, BVU17_16160; UDP-N-acetylglucosamine diphosphorylase / glucose-1-phosphate thymidylyltransferase / UDP-N-acetylgalactosamine diphosphorylase / glucosamine-1-phosphate N-acetyltransferase / galactosamine-1-phosphate N-acetyltransferase: BVU17_08150.
D-Glucose 1-phosphate <=> D-Glucose 6-phosphate (R08639, EC 5.4.2.2). Catalysed by phosphomannomutase / phosphoglucomutase: BVU17_14350.
1D-myo-Inositol 3-phosphate => myo-Inositol. 1D-myo-Inositol 3-phosphate + H2O <=> myo-Inositol + Orthophosphate (R01187, EC 3.1.3.25). Catalysed by myo-inositol-1(or 4)-monophosphatase: BVU17_07885.
D-Glucose => D-Glucose 6-phosphate. ATP + D-Glucose <=> ADP + D-Glucose 6-phosphate (R00299, EC 2.7.1.2). Catalysed by glucokinase: BVU17_06120.

Compounds on the reference map, across all species:
D-Glucose; D-Glucose 6-phosphate; D-Glucose 1-phosphate; myo-Inositol; Streptomycin; dTDP-4-dehydro-beta-L-rhamnose; 2,4,6/3,5-Pentahydroxycyclohexanone; dTDP-glucose; Streptidine 6-phosphate; Streptomycin 6-phosphate; 1-Amino-1-deoxy-scyllo-inositol; Dihydrostreptomycin 6-phosphate; 1-Amino-1-deoxy-scyllo-inositol 4-phosphate; 1-Guanidino-1-deoxy-scyllo-inositol 4-phosphate; 1D-1-Guanidino-3-amino-1,3-dideoxy-scyllo-inositol; dTDP-L-rhamnose; dTDP-L-dihydrostreptose; 1D-myo-Inositol 3-phosphate; 1-Guanidino-1-deoxy-scyllo-inositol; 1D-1-Guanidino-1-deoxy-3-dehydro-scyllo-inositol; O-(1->4)-alpha-L-Dihydrostreptosyl-streptidine 6-phosphate; NDP-N-methyl-L-glucosamine; N1-Amidinostreptamine 6-phosphate; dTDP-4-oxo-6-deoxy-D-glucose
